Carbon fixation in photosynthetic organisms - Deinococcus radiophilus
KEGG pathway drd00710
Organism: Deinococcus radiophilus (Prokaryotes > Bacteria > Deinococcota > Deinococcus)
Genes are placed on KEGG's reference pathway by orthology. The organism may not use every step.
Class: Metabolism > Energy metabolism

## CAM (Crassulacean acid metabolism), dark (module M00168, complete in this genome)
(1) Phosphoenolpyruvate + CO2 => Oxaloacetate. Orthophosphate + Oxaloacetate <=> H2O + Phosphoenolpyruvate + CO2 (R00345, EC 4.1.1.31). Catalysed by phosphoenolpyruvate carboxylase: LMT64_00355.
(2) Oxaloacetate => (S)-Malate. (S)-Malate + NAD+ <=> Oxaloacetate + NADH + H+ (R00342, EC 1.1.1.37). Catalysed by malate dehydrogenase: LMT64_09090.

## Reductive pentose phosphate cycle (Calvin cycle) (module M00165, partly present)
(1) CO2 + D-Ribulose 1,5-bisphosphate => 3-Phospho-D-glycerate. Reaction R00024. No gene is listed for this step.
(2) 3-Phospho-D-glycerate => 3-Phospho-D-glyceroyl phosphate. ATP + 3-Phospho-D-glycerate <=> ADP + 3-Phospho-D-glyceroyl phosphate (R01512, EC 2.7.2.3). Catalysed by phosphoglycerate kinase: LMT64_04270.
(3) 3-Phospho-D-glyceroyl phosphate => D-Glyceraldehyde 3-phosphate. D-Glyceraldehyde 3-phosphate + Orthophosphate + NAD+ <=> 3-Phospho-D-glyceroyl phosphate + NADH + H+ (R01061, EC 1.2.1.12). Catalysed by glyceraldehyde 3-phosphate dehydrogenase (phosphorylating): gap (LMT64_04275).
(4) D-Glyceraldehyde 3-phosphate <=> Glycerone phosphate (R01015, EC 5.3.1.1). Catalysed by triosephosphate isomerase (TIM): tpiA (LMT64_04260).
(5) D-Glyceraldehyde 3-phosphate + Glycerone phosphate => D-Fructose 1,6-bisphosphate. D-Fructose 1,6-bisphosphate <=> Glycerone phosphate + D-Glyceraldehyde 3-phosphate (R01068, EC 4.1.2.13). Catalysed by fructose-bisphosphate aldolase, class II: fba (LMT64_09825).
(6) D-Fructose 1,6-bisphosphate => D-Fructose 6-phosphate. D-Fructose 1,6-bisphosphate + H2O <=> D-Fructose 6-phosphate + Orthophosphate (R00762, EC 3.1.3.11). Catalysed by fructose-1,6-bisphosphatase II: glpX (LMT64_08945).
(7) D-Fructose 6-phosphate + D-Glyceraldehyde 3-phosphate <=> D-Erythrose 4-phosphate + D-Xylulose 5-phosphate (R01067, EC 2.2.1.1). Catalysed by transketolase: tkt (LMT64_01020).
(8) D-Erythrose 4-phosphate + Glycerone phosphate => Sedoheptulose 1,7-bisphosphate. Sedoheptulose 1,7-bisphosphate <=> Glycerone phosphate + D-Erythrose 4-phosphate (R01829, EC 4.1.2.13). Catalysed by fructose-bisphosphate aldolase, class II: fba.
(9) From the product of step 7: D-Erythrose 4-phosphate + D-Fructose 6-phosphate => Sedoheptulose 7-phosphate + D-Glyceraldehyde 3-phosphate. Sedoheptulose 7-phosphate + D-Glyceraldehyde 3-phosphate <=> D-Erythrose 4-phosphate + D-Fructose 6-phosphate (R08575, EC 2.2.1.2). Catalysed by transaldolase: fsa (LMT64_04330).
(10) From the product of step 8: Sedoheptulose 1,7-bisphosphate => Sedoheptulose 7-phosphate. Reaction R01845. No gene is listed for this step.
(11) Sedoheptulose 7-phosphate + D-Glyceraldehyde 3-phosphate <=> D-Ribose 5-phosphate + D-Xylulose 5-phosphate (R01641, EC 2.2.1.1). Catalysed by transketolase: tkt.
(12) D-Ribose 5-phosphate <=> D-Ribulose 5-phosphate (R01056, EC 5.3.1.6). Catalysed by ribose 5-phosphate isomerase A: rpiA (LMT64_02945).
(13) From the product of step 11: D-Xylulose 5-phosphate => D-Ribulose 5-phosphate. D-Ribulose 5-phosphate <=> D-Xylulose 5-phosphate (R01529, EC 5.1.3.1). Catalysed by ribulose-phosphate 3-epimerase: rpe (LMT64_09800).
(14) D-Ribulose 5-phosphate => D-Ribulose 1,5-bisphosphate. Reaction R01523. No gene is listed for this step.

## Further reactions
  Oxaloacetate => Phosphoenolpyruvate. ATP + Oxaloacetate <=> ADP + Phosphoenolpyruvate + CO2 (R00341, EC 4.1.1.49). Catalysed by phosphoenolpyruvate carboxykinase (ATP): pckA (LMT64_04220).

## Modules complete in this genome
  CAM (Crassulacean acid metabolism), dark (M00168)
